Clusters of the STRING functional association network
Organism: Cicer arietinum

Cellular zinc ion homeostasis, and Cation efflux protein, cytoplasmic domain superfamily: LOC101510348, LOC101501923, LOC101491784, LOC101501520, LOC101513677
Zinc/iron permease: LOC101507024, LOC101510655, LOC101500501, LOC101504492, LOC101491211
NRAMP family, and Ferric-chelate reductase (NADH) activity: LOC101498100, LOC101505281, FER1, LOC101513785, LOC101499171, LOC101497958, LOC101489317, LOC101495795, LOC101499324, LOC101499003, LOC101492892
Ferric-chelate reductase (NADH) activity, and NRAMP family: LOC101498100, FER1, LOC101513785, LOC101497958, LOC101489317, LOC101499003
VIT family, and Cell volume homeostasis: LOC101501721, LOC101498009, LOC101510023, LOC101498840, LOC101489208, LOC101512096, LOC101512428, LOC101488779, LOC101503422, LOC101494374, LOC101490593, LOC101510252, LOC101505270, LOC101513702
VIT family, and NAD transmembrane transport: LOC101498009, LOC101510023, LOC101512096, LOC101512428, LOC101488779, LOC101494374, LOC101490593, LOC101510252
VIT family, and Cell volume homeostasis: LOC101498840, LOC101489208, LOC101503422, LOC101505270, LOC101513702
Dimerisation domain of Zinc Transporter, and Mg2+ transporter protein, CorA-like/Zinc transport protein ZntB: LOC101498895, LOC101513962, LOC101498561, LOC101497022, LOC101503009
Mixed, incl. Probable O-methyltransferase UstE-like, and Nodulation protein S (NodS): LOC101511694, LOC101505684, LOC101507415, LOC101500981, LOC101501999
Mixed, incl. Ribosomal small subunit binding, and Cof family: LOC101488950, LOC101509939, LOC101492765, LOC101498637, LOC101497209, LOC101512561, LOC101495710, LOC101488686, LOC101493271, LOC101509243, LOC101510780, LOC101501065, LOC101505887, LOC101498492, LOC101490793
Mixed, incl. RRF superfamily, and Uridylate kinase: LOC101509939, LOC101492765, LOC101498637, LOC101497209, LOC101512561, LOC101488686, LOC101493271, LOC101501065, LOC101505887, LOC101498492
Mixed, incl. OBG-type GTPase, and Translation-initiation factor 2: LOC101498637, LOC101512561, LOC101501065, LOC101505887, LOC101498492
Mixed, incl. NatB complex, and NAC domain: LOC101488218, LOC101512115, ARF3, LOC101492346, LOC101512755, LOC101498322, NAC08, LOC101511090, LOC101507022, LOC101512144, LOC101498013, LOC101510018, LOC101503815, LOC101510231, NAC28, LOC101506943, LOC101509711, LOC101510029, LOC101503605, LOC101500320, LOC101496846, LOC101510246, LOC101510919, LOC101501816, LOC101510806, LOC101507091, LOC101505559, LOC101499079, LOC101492102, LOC101506442, NAC47, LOC101508473, NAC50, LOC101511574, LOC101501723, LOC101515464, LOC101499097, LOC101496894, LOC101499518, LOC101489864, LOC101505051, LOC101512114, LOC101509559, LOC101503479, LOC101497509, LOC101507289, LOC101502619, LOC101513624, LOC101509684, LOC101489471, LOC101511488, LOC105852997, LOC101515108, LOC113785869, LOC113784376, LOC113786186, LOC101513191, NAC2
Mixed, incl. NatB complex, and GRAS domain family: LOC101512115, LOC101512755, NAC08, LOC101511090, LOC101507022, LOC101512144, LOC101498013, LOC101510231, LOC101506943, LOC101509711, LOC101510029, LOC101503605, LOC101500320, LOC101496846, LOC101510246, LOC101501816, LOC101510806, LOC101505559, LOC101499079, LOC101506442, LOC101508473, NAC50, LOC101511574, LOC101501723, LOC101515464, LOC101499097, LOC101496894, LOC101499518, LOC101489864, LOC101505051, LOC101512114, LOC101509559, LOC101497509, LOC101507289, LOC101502619, LOC101513624, LOC101509684, LOC101489471, LOC101511488, LOC105852997, LOC101515108, LOC113785869, LOC113784376, LOC113786186, LOC101513191
Mostly uncharacterized, incl. NatB complex, and Regulation of beta-glucan metabolic process: LOC101512115, LOC101512755, NAC08, LOC101511090, LOC101507022, LOC101512144, LOC101498013, LOC101510231, LOC101506943, LOC101509711, LOC101510029, LOC101503605, LOC101500320, LOC101496846, LOC101510246, LOC101510806, LOC101506442, LOC101508473, LOC101501723, LOC101515464, LOC101499097, LOC101496894, LOC101499518, LOC101505051, LOC101512114, LOC101509559, LOC101497509, LOC101507289, LOC101502619, LOC101513624, LOC101509684, LOC101489471, LOC101511488, LOC105852997, LOC101515108, LOC113785869, LOC113784376, LOC113786186, LOC101513191
Mostly uncharacterized, incl. NatB complex, and Polyketide cyclase/dehydrase: LOC101512115, LOC101512755, LOC101511090, LOC101507022, LOC101512144, LOC101498013, LOC101506943, LOC101510029, LOC101503605, LOC101500320, LOC101496846, LOC101510806, LOC101506442, LOC101508473, LOC101515464, LOC101499097, LOC101496894, LOC101499518, LOC101505051, LOC101509559, LOC101497509, LOC101507289, LOC101502619, LOC101513624, LOC101509684, LOC101489471, LOC101511488, LOC105852997, LOC101515108, LOC113785869, LOC113784376, LOC113786186, LOC101513191
Mostly uncharacterized, incl. NatB complex, and Polyketide cyclase/dehydrase: LOC101512115, LOC101507022, LOC101512144, LOC101498013, LOC101506943, LOC101510029, LOC101503605, LOC101510806, LOC101506442, LOC101508473, LOC101515464, LOC101499097, LOC101496894, LOC101499518, LOC101505051, LOC101509559, LOC101497509, LOC101507289, LOC101502619, LOC101513624, LOC101509684, LOC101511488, LOC105852997, LOC101515108, LOC113785869, LOC113784376, LOC101513191
Mixed, incl. Polyketide cyclase/dehydrase, and EPIDERMAL PATTERNING FACTOR-like protein: LOC101507022, LOC101512144, LOC101498013, LOC101506943, LOC101510029, LOC101510806, LOC101506442, LOC101508473, LOC101515464, LOC101499097, LOC101496894, LOC101499518, LOC101505051, LOC101509559, LOC101511488, LOC105852997, LOC101515108, LOC113785869, LOC113784376, LOC101513191
Mixed, incl. Amino acid homeostasis, and NatB complex: LOC101512144, LOC101506943, LOC101510806, LOC101506442, LOC101508473, LOC101499518, LOC101505051
Mixed, incl. Zinc finger protein JAGGED/STAMENLESS 1-like, and glycerol-3-phosphate 2-O-acyltransferase activity: LOC101515464, LOC101499097, LOC105852997, LOC101515108, LOC113785869
Mixed, incl. 3xHMG-box protein HMGB6/HMGB13, and NatB complex: LOC101512115, LOC101503605, LOC101507289, LOC101502619, LOC101513624, LOC101509684
Mixed, incl. RRF superfamily, and Uridylate kinase: LOC101509939, LOC101492765, LOC101497209, LOC101488686, LOC101493271
Mixed, incl. Negative regulation of cellulose biosynthetic process, and NatB complex: NAC08, LOC101510231, LOC101509711, LOC101510246, LOC101501723, LOC101512114
Mixed, incl. Zf-FLZ domain, and GRAS domain family: LOC101501816, LOC101505559, LOC101499079, NAC50, LOC101511574, LOC101489864
Mixed, incl. Uncharacterized GPI-anchored protein At1g61900-lke, and At5g01610-like superfamily: LOC101488218, ARF3, LOC101492346, LOC101510018, NAC28, LOC101510919
Mixed, incl. Gastrulation, and Seed maturation protein: ARF15, LOC101513824, LOC101504107, LOC101495601, NAC5
Mostly uncharacterized, incl. Domain of unknown function DUF569, and Remorin, N-terminal: NAC01, LOC101492120, LOC101491789, LOC101507854, LOC101497700, LOC101506609, LOC101505135, NAC51, LOC101496353, LOC101494528, LOC101501956, LOC101500803, LOC101504563, LOC101502104, LOC101512876, LOC113788008, LOC101495983
Mixed, incl. NAC domain-containing protein SOG1-like, and PADRE domain: NAC01, LOC101505135, NAC51, LOC101496353, LOC101502104
KH domain, and Cof family: LOC101488950, LOC101495710, LOC101509243, LOC101510780, LOC101490793
Mixed, incl. Remorin, N-terminal, and Domain of unknown function DUF569: LOC101491789, LOC101507854, LOC101497700, LOC101506609, LOC101494528, LOC101504563
Asymmetric cell division, and Legume lectin: LOC101513767, LOC101506038, LOC101491818, LOC101509589, LOC101490386
Mixed, incl. Glycosyl transferase family 2, and At5g01610-like superfamily: LOC101501623, LOC101501941, LOC101503249, LOC101489232, NAC05, LOC101504472, LOC101492206, LOC101498614, LOC101494177, LOC101505472, LOC101490982, NAC64, LOC101491874, LOC101492443, LOC105852423, LOC105851117, LOC101489883
Mixed, incl. Putative S-adenosyl-L-methionine-dependent methyltransferase, and Protein of unknown function DUF3511: LOC101501941, LOC101504472, LOC101498614, NAC64, LOC101492443, LOC105852423, LOC101489883
Mixed, incl. Glycosyl transferase family 2, and At5g01610-like superfamily: LOC101501623, LOC101503249, LOC101505472, LOC101490982, LOC101491874
Mixed, incl. Formation of anatomical boundary, and Small auxin-up RNA: LOC101504632, LOC101509647, NAC09, LOC101511735, LOC101498919, LOC101489303, LOC101502027, LOC101492450, NAC56, LOC101515149, LOC101494095, LOC101513525, LOC101511582, LOC101511369, LOC101509129, LOC101513022, NAC52, LOC101514884, LOC113786731, LOC113787070
Mixed, incl. F-box protein AUF1-like, and Cortical endoplasmic reticulum: LOC101509647, LOC101498919, LOC101492450, LOC101513525, LOC101511369, LOC101513022, NAC52, LOC113786731
Mixed, incl. Strictosidine synthase, and tRNA 3-end processing: LOC101511793, LOC101489661, LOC101488462, LOC101514395, LOC101514070, LOC101497334, LOC101490003, LOC101507644, LOC101507030, LOC101490129, LOC101512282, LOC101512613, LOC101503826, LOC101495220, LOC101508355, LOC101495799, LOC101498206, LOC101489344, LOC101503444, LOC101511381, LOC101511710, LOC101501336, LOC101490449, LOC101514747, LOC101494125, LOC101507784, LOC101502734, LOC101504370, LOC105851470, LOC105851461, LOC101513142, LOC101497200, LOC101515442, LOC105852377, LOC101496843, LOC101514645, LOC101497377
Mixed, incl. Formation of anatomical boundary, and Flowering-promoting factor 1: LOC101504632, NAC09, LOC101511735, LOC101489303, LOC101502027, LOC101511582, LOC101509129, LOC113787070
Mixed, incl. Small auxin-up RNA, and Protein of unknown function (DUF1677): LOC101506571, LOC101489249, LOC101508615, NAC23, NAC24, LOC101500725, LOC101506081, LOC101504159, NAC32, LOC101505332, LOC101492883, LOC101496666, NAC46, LOC101489977, LOC101491604, LOC101488799, LOC101488580, LOC101493706, LOC101511102, LOC101497356, LOC101496871, LOC105851954, LOC101505229, LOC101488315, LOC101489648, LOC101489549, LOC101514178, LOC113785367, LOC101495794, LOC105852617
Strictosidine synthase, and Exonuclease, RNase T/DNA polymerase III: LOC101511793, LOC101488462, LOC101514395, LOC101514070, LOC101497334, LOC101507644, LOC101490129, LOC101512282, LOC101512613, LOC101495220, LOC101508355, LOC101503444, LOC101511381, LOC101511710, LOC101501336, LOC101494125, LOC101504370, LOC105851470, LOC105851461, LOC101513142, LOC101497200, LOC101515442, LOC105852377
